Glycerophospholipid metabolism in Leptospira ryugenii

Class: Membrane lipid metabolism. Proteins placed by automatic annotation (unreviewed entries).

Member: glycerol-3-phosphate dehydrogenase [NAD(P)(+)] (EC 1.1.1.94); glycerol-3-phosphate dehydrogenase (NAD(+)) (EC 1.1.1.8). Genes: gpsA (LPTSP4_32210, A0A2P2E485)
  sn-glycerol 3-phosphate + NAD(+) = dihydroxyacetone phosphate + NADH + H(+) [RHEA:11092]
  sn-glycerol 3-phosphate + NADP(+) = dihydroxyacetone phosphate + NADPH + H(+) [RHEA:11096]
